Organism: Marchantia polymorpha
Source: MapMan bin assignment (PLAZA 5.0)

Genes assigned to this bin (1):
- Mapoly0071s0086

MapMan bin: Amino acid metabolism > biosynthesis > glutamate family > histidine > imidazoleglycerol-phosphate synthase
Identifier: 4.1.1.2.5
Parent bin: Amino acid metabolism > biosynthesis > glutamate family > histidine
